Organism: Miniimonas arenae. Proteins placed by automatic annotation (unreviewed entries).

Sub-pathway: CoA from (R)-pantothenate
Step 1 of 5: pantothenate kinase (EC 2.7.1.33). Genes: coaA (FH969_09275, A0A5C5BBL5)
  (R)-pantothenate + ATP = (R)-4'-phosphopantothenate + ADP + H(+) [RHEA:16373]
Step 3 of 5: phosphopantothenoylcysteine decarboxylase (EC 4.1.1.36); phosphopantothenate--cysteine ligase (CTP) (EC 6.3.2.5). Genes: coaBC (FH969_05610, A0A5C5BF64)
  N-[(R)-4-phosphopantothenoyl]-L-cysteine + H(+) = (R)-4'-phosphopantetheine + CO2 [RHEA:16793]
  (R)-4'-phosphopantothenate + L-cysteine + CTP = N-[(R)-4-phosphopantothenoyl]-L-cysteine + CMP + diphosphate + H(+) [RHEA:19397]
Step 4 of 5: pantetheine-phosphate adenylyltransferase (EC 2.7.7.3). Genes: coaD (FH969_08415, A0A5C5BCN6)
  (R)-4'-phosphopantetheine + ATP + H(+) = 3'-dephospho-CoA + diphosphate [RHEA:19801]
Step 5 of 5: dephospho-CoA kinase (EC 2.7.1.24). Genes: coaE (FH969_01260, A0A5C5BEI3)
  3'-dephospho-CoA + ATP = ADP + CoA + H(+) [RHEA:18245]

Pathway: coenzyme A biosynthesis (cofactor biosynthesis) in Miniimonas arenae.
